Organism: Rattus norvegicus (translated from human by orthology)
Evidence: text mining, prediction, high-throughput screens or automatic expansion of pathway diagrams; not curated as such by hand

Text-mined or predicted regulation:
Transcription factors without a cited paper, each regulates transcription of [this gene product]: A0A8I5ZMQ8, E2f4, Egr1, Ets1, Gata3, Mitf, Tfap2c [PAZAR, DoRothEA confidence D]; A6IQQ6 [ReMap, DoRothEA confidence D]

Target: Pdcd7
Identifier: D4ACM6